# Lipid metabolism > phytosterol biosynthesis > plant sterol pathway > sterol delta24 reductase

Organism: Eragrostis curvula
Source: MapMan bin assignment (PLAZA 5.0)

Genes assigned to this bin (1):
- EJB05_40882

Identifier: 5.5.1.7
Parent bin: Lipid metabolism > phytosterol biosynthesis > plant sterol pathway
